hydroxylated mugineic acid phytosiderophore biosynthesis

Organism: Zea mays CML277
Source: MaizeGDB_E2P2_CML277 E2P2 pathway table (computationally predicted pathway/genome database)

Reaction steps:
1. 2'-deoxymugineate + 2-oxoglutarate + dioxygen => H+ + mugineate + succinate + CO2 (EC 1.14.11.24; 1.14.11.24-RXN)
   enzyme: 2'-deoxymugineic-acid 2'-dioxygenase, encoded by Zm00024ab119010, Zm00024ab140530, Zm00024ab194470, Zm00024ab269610, Zm00024ab316760
2. mugineate + 2-oxoglutarate + dioxygen => 3-epihydroxymugineate + succinate + CO2 (EC 1.14.11.25; RXN-7982)
   no enzyme is linked to this step in the database
3. 2'-deoxymugineate + 2-oxoglutarate + dioxygen => 3-epihydroxy-2'-deoxymugineate + succinate + CO2 + H+ (EC 1.14.11.25; RXN-7983)
   no enzyme is linked to this step in the database

Genes (5): Zm00024ab119010, Zm00024ab140530, Zm00024ab194470, Zm00024ab269610, Zm00024ab316760

Identifier: PWY-5925
Synonyms: MA biosynthesis
Pathway class: Siderophore and Metallophore Biosynthesis
Linked pathways: 2'-deoxymugineate -> 2'-deoxymugineic acid phytosiderophore biosynthesis
Expected taxonomic range: Poales
Expected taxonomic range: Poales
References: PMID 11117263, 8061321, 11346963, 9952442

Summary (from the reference record of this pathway):
Graminaceous plants use the chelating method for iron absorption also referred to as Fe(III)-phytosiderophore transport or strategy II Fe-uptake. Fe-chelating compounds are secreted into the rhizopshere, these compounds have six coordination sites (3 -COOH, 2 -NH and 1 -OH) that bind to Fe. These compounds are called mugineate family siderophores and seven compounds have been identified. Extensive biochemical and physiological studies have resulted in the entire pathway being worked out along with the corresponding genes being cloned [PMID 8061321]. Variations in the amounts of phytosiderophore secreted leading to increased tolerance in some species allows the possibility of engineering the critical enzymes into non-resistant species[PMID 11346963]. Hordeum vulgare secretes very high amounts of mugineate's including the hydroxylated ones 3-epihydroxy-2'-deoxymugineate and 3-epihydroxymugineate and is also the most resistant to Fe-deficieny [PMID 9952442].
